A KEGG organism pathway
Organism: Phocoena phocoena (harbor porpoise) (Eukaryotes > Animals > Mammals > Artiodactyla)
Derived from the reference map by orthology, which does not show that the pathway is active here.
Only part of this genome's gene assignments is listed here.

## Interactions and regulation (reference wiring, genes placed by orthology)
Key: -> activation, -| inhibition, => induced expression, =| repressed expression, --- binding, -+- dissociation, ..> indirect effect, -/- lost interaction, ... state change.
L-Noradrenaline -> ADRB1/ADRB2; ADRA1A/ADRA1B/ADRA1D
ADRB1/ADRB2 -> GNAS/136134397 [GNAS]
GNAS/136134397 [GNAS] -> ADCY1 group (ADCY1, ADCY2, ADCY3, ADCY4, ADCY5, ADCY6, ADCY7, ADCY8, ADCY9)
ADCY1 group -> 3',5'-Cyclic AMP
3',5'-Cyclic AMP -> PRKACA/PRKACB
ADRA1A/ADRA1B/ADRA1D -> GNAQ
GNAQ -> PLCB2 group (PLCB2, PLCB3, PLCB1, PLCB4)
PLCB2 group -> Diacylglycerol; D-myo-Inositol 1,4,5-trisphosphate
Diacylglycerol -> PRKCA/PRKCB/PRKCG
D-myo-Inositol 1,4,5-trisphosphate -> ITPR1/ITPR2
Acetylcholine -> CHRM3
CHRM3 -> GNAQ
Calcium cation -> CALM1 group (CALM1, CALML4, CALM2, CALM3, 136118552 [CALM], 136119304 [CALM], 136129271 [CALM])
Calcium cation ..> KCNN4; KCNMA1; BEST2; AQP5
CALM1 group -> NOS1
NOS1 -> Nitric oxide
Nitric oxide -> GUCY1A1 group (GUCY1A1, GUCY1A2, GUCY1B1, 136137513 [GUCY1B])
GUCY1A1 group -> 3',5'-Cyclic GMP
3',5'-Cyclic GMP -> PRKG1/PRKG2
PRKG1/PRKG2 -> CD38/BST1
CD38/BST1 -> Cyclic ADP-ribose
Cyclic ADP-ribose -> RYR3
AQP5 ... AQP5

## Genes
136138746: alpha-amylase [K01176; EC 3.2.1.1]
CD38 (136123225): ADP-ribosyl cyclase 1 [K01242; EC 3.2.2.6, 2.4.99.20]
FXYD2 (136126782): sodium/potassium-transporting ATPase subunit gamma (FXYD domain-containing ion transport regulator 2) [K01538]
ATP1A2 (136120407): sodium/potassium-transporting ATPase subunit alpha [K01539; EC 7.2.2.13]
136121093: sodium/potassium-transporting ATPase subunit alpha [K01539; EC 7.2.2.13]
ATP1A1 (136134762): sodium/potassium-transporting ATPase subunit alpha [K01539; EC 7.2.2.13]
ATP1A3 (136140434): sodium/potassium-transporting ATPase subunit alpha [K01539; EC 7.2.2.13]
ATP1B3 (136122391): sodium/potassium-transporting ATPase subunit beta [K01540]
ATP1B2 (136138239): sodium/potassium-transporting ATPase subunit beta [K01540]
ATP1B1 (136139036): sodium/potassium-transporting ATPase subunit beta [K01540]
ATP1B4 (136142533): sodium/potassium-transporting ATPase subunit beta [K01540]
CALM1 (136117914): calmodulin [K02183]
136118552: calmodulin [K02183]
CALML4 (136118664): calmodulin [K02183]
136119304: calmodulin [K02183]
136129271: calmodulin [K02183]
CALM2 (136133470): calmodulin [K02183]
CALM3 (136140392): calmodulin [K02183]
PRKCA (136138678): classical protein kinase C alpha type [K02677; EC 2.7.11.13]
CHRM3 (136136156): muscarinic acetylcholine receptor M3 [K04131]
ADRA1A (136124083): adrenergic receptor alpha-1A [K04135]
ADRA1B (136120192): adrenergic receptor alpha-1B [K04136]
ADRA1D (136134560): adrenergic receptor alpha-1D [K04137]
ADRB1 (136136155): adrenergic receptor beta-1 [K04141]
ADRB2 (136120511): adrenergic receptor beta-2 [K04142]
PRKACA (136120671): protein kinase A [K04345; EC 2.7.11.11]
PRKACB (136126694): protein kinase A [K04345; EC 2.7.11.11]
GNAS (136134396): guanine nucleotide-binding protein G(s) subunit alpha [K04632]
136134397: guanine nucleotide-binding protein G(s) subunit alpha [K04632]
GNAQ (136124484): guanine nucleotide-binding protein G(q) subunit alpha [K04634]
KCNMA1 (136136570): potassium large conductance calcium-activated channel subfamily M alpha member 1 [K04936]
KCNN4 (136141026): potassium intermediate/small conductance calcium-activated channel subfamily N member 4 [K04945]
ITPR1 (136130051): inositol 1,4,5-triphosphate receptor type 1 [K04958]
ITPR2 (136130544): inositol 1,4,5-triphosphate receptor type 2 [K04959]
RYR3 (136118435): ryanodine receptor 3 [K04963]
TRPV6 (136128219): transient receptor potential cation channel subfamily V member 6 [K04975]
SLC9A1 (136119870): solute carrier family 9 (sodium/hydrogen exchanger), member 1 [K05742]
ATP2B4 (136122184): P-type Ca2+ transporter type 2B [K05850; EC 7.2.2.10]
ATP2B2 (136128859): P-type Ca2+ transporter type 2B [K05850; EC 7.2.2.10]
ATP2B1 (136130373): P-type Ca2+ transporter type 2B [K05850; EC 7.2.2.10]
ATP2B3 (136142421): P-type Ca2+ transporter type 2B [K05850; EC 7.2.2.10]
PLCB2 (136119099): phosphatidylinositol phospholipase C, beta [K05858; EC 3.1.4.11]
PLCB3 (136127414): phosphatidylinositol phospholipase C, beta [K05858; EC 3.1.4.11]
PLCB1 (136134846): phosphatidylinositol phospholipase C, beta [K05858; EC 3.1.4.11]
PLCB4 (136135183): phosphatidylinositol phospholipase C, beta [K05858; EC 3.1.4.11]
PRKG1 (136136425): cGMP-dependent protein kinase 1 [K07376; EC 2.7.11.12]
ADCY1 (136128092): adenylate cyclase 1 [K08041; EC 4.6.1.1]
ADCY2 (136121362): adenylate cyclase 2 [K08042; EC 4.6.1.1]
ADCY3 (136133971): adenylate cyclase 3 [K08043; EC 4.6.1.1]
ADCY4 (136119154): adenylate cyclase 4 [K08044; EC 4.6.1.1]
ADCY5 (136122921): adenylate cyclase 5 [K08045; EC 4.6.1.1]
ADCY6 (136131503): adenylate cyclase 6 [K08046; EC 4.6.1.1]
ADCY7 (136140403): adenylate cyclase 7 [K08047; EC 4.6.1.1]
ADCY8 (136137279): adenylate cyclase 8 [K08048; EC 4.6.1.1]
ADCY9 (136134798): adenylate cyclase 9 [K08049; EC 4.6.1.1]
AQP5 (136130577): aquaporin-5 [K09867]
SLC12A2 (136121391): solute carrier family 12 (sodium/potassium/chloride transporter), member 2 [K10951]
GUCY1A1 (136123570): guanylate cyclase soluble subunit alpha [K12318; EC 4.6.1.2]
GUCY1A2 (136126720): guanylate cyclase soluble subunit alpha [K12318; EC 4.6.1.2]
GUCY1B1 (136123959): guanylate cyclase soluble subunit beta [K12319; EC 4.6.1.2]
136137513: guanylate cyclase soluble subunit beta [K12319; EC 4.6.1.2]
LPO (136138652): lactoperoxidase [K12550; EC 1.11.1.7]
NOS1 (136132643): nitric-oxide synthase, brain [K13240; EC 1.14.13.39]
SLC4A2 (136128051): solute carrier family 4 (anion exchanger), member 2 [K13855]
BEST2 (136120403): bestrophin-2 [K13879]
136134845: cystatin-C [K13899]
136127078: mucin-5 [K13908]
MUC5AC (136127079): mucin-5 [K13908]
DMBT1 (136136595): deleted in malignant brain tumors 1 protein [K13912]
LYZ (136130822): lysozyme C [K13915; EC 3.2.1.17]
136129557: cathelicidin-4-like [K13916]
BST1 (136123226): ADP-ribosyl cyclase 2 [K18152; EC 3.2.2.6, 2.4.99.20]
PRKG2 (136123293): cGMP-dependent protein kinase 2 [K19477; EC 2.7.11.12]
PRKCB (136134693): classical protein kinase C beta type [K19662; EC 2.7.11.13]
PRKCG (136141461): classical protein kinase C gamma type [K19663; EC 2.7.11.13]

The pathway described above: Salivary secretion - Phocoena phocoena (harbor porpoise)
KEGG pathway pphc04970
Class: Organismal Systems > Digestive system
